Pathway: Tyrosine metabolism - Pontimonas salivibrio
KEGG pathway psai00350
Organism: Pontimonas salivibrio (Prokaryotes > Bacteria > Actinomycetota > Pontimonas)
The steps and any description are KEGG's general ones. This genome's genes are matched to them by orthology.
Only part of this genome's gene assignments is listed here.
Class: Metabolism > Amino acid metabolism

[Reactions]
L-Tyrosine <=> 3-(4-Hydroxyphenyl)pyruvate. L-Tyrosine + 2-Oxoglutarate <=> 3-(4-Hydroxyphenyl)pyruvate + L-Glutamate (R00734, EC 2.6.1.1). Catalysed by aspartate aminotransferase: C3B54_1115.
Succinate semialdehyde => Succinate. Succinate semialdehyde + NAD+ + H2O <=> Succinate + NADH + H+ (R00713, EC 1.2.1.16). Catalysed by succinate-semialdehyde dehydrogenase / glutarate-semialdehyde dehydrogenase: C3B54_111501.
Succinate semialdehyde => Succinate. Succinate semialdehyde + NADP+ + H2O <=> Succinate + NADPH + H+ (R00714, EC 1.2.1.16, 1.2.1.79). Catalysed by succinate-semialdehyde dehydrogenase / glutarate-semialdehyde dehydrogenase: C3B54_111501.
